Cholesterol metabolism in Anseranas semipalmata

Class: Steroid metabolism. Proteins placed by automatic annotation (unreviewed entries).

Member: glucosylceramidase (EC 3.2.1.45); galactosylceramidase (EC 3.2.1.46). Genes: Gba_3 (ANSSEM_R05380, A0A7K9VHQ2)
  a beta-D-glucosyl-(1<->1')-N-acylsphing-4-enine + H2O = an N-acylsphing-4-enine + D-glucose [RHEA:13269]
  a beta-D-glucosyl-(1<->1')-N-acylsphing-4-enine + cholesterol = cholesteryl 3-beta-D-glucoside + an N-acylsphing-4-enine [RHEA:58264]
  a beta-D-galactosyl-(1<->1')-N-acylsphing-4-enine + H2O = D-galactose + an N-acylsphing-4-enine [RHEA:14297]
  cholesteryl 3-beta-D-glucoside + H2O = cholesterol + D-glucose [RHEA:11956]
  1-(beta-D-galactosyl)-N-dodecanoylsphing-4-enine + cholesterol = cholesteryl 3-beta-D-galactoside + N-dodecanoylsphing-4-enine [RHEA:70255]
  a beta-D-galactosyl-(1<->1')-N-acylsphing-4-enine + cholesterol = cholesteryl 3-beta-D-galactoside + an N-acylsphing-4-enine [RHEA:70235]
  beta-D-glucosyl-N-(9Z-octadecenoyl)-sphing-4E-enine + cholesterol = N-(9Z-octadecenoyl)-sphing-4-enine + cholesteryl 3-beta-D-glucoside [RHEA:58324]
  beta-D-glucosyl-N-octanoylsphing-4E-enine + cholesterol = N-octanoylsphing-4-enine + cholesteryl 3-beta-D-glucoside [RHEA:70303]
  beta-D-glucosyl-(1<->1')-N-(15Z-tetracosenoyl)-sphing-4-enine + cholesterol = N-(15Z-tetracosenoyl)-sphing-4-enine + cholesteryl 3-beta-D-glucoside [RHEA:70315]
  a beta-D-xylosyl-(1<->1')-N-acylsphing-4-enine + cholesterol = cholesteryl 3-beta-D-xyloside + an N-acylsphing-4-enine [RHEA:70239]
  beta-D-glucosyl-N-dodecanoylsphing-4-enine + cholesterol = N-dodecanoylsphing-4-enine + cholesteryl 3-beta-D-glucoside [RHEA:70307]
  beta-D-xylosyl-(1<->1')-N-(9Z-octadecenoyl)-sphing-4-enine + cholesterol = cholesteryl 3-beta-D-xyloside + N-(9Z-octadecenoyl)-sphing-4-enine [RHEA:70251]
  beta-D-glucosyl-(1<->1)-N-octadecanoylsphing-4-enine + cholesterol = cholesteryl 3-beta-D-glucoside + N-octadecanoylsphing-4-enine [RHEA:70311]
Member: glucosylceramidase (EC 3.2.1.45); galactosylceramidase (EC 3.2.1.46). Genes: Gba_2 (ANSSEM_R05379, A0A7K9VHQ5)
  a beta-D-glucosyl-(1<->1')-N-acylsphing-4-enine + H2O = an N-acylsphing-4-enine + D-glucose [RHEA:13269]
  1-(beta-D-galactosyl)-N-dodecanoylsphing-4-enine + cholesterol = cholesteryl 3-beta-D-galactoside + N-dodecanoylsphing-4-enine [RHEA:70255]
  beta-D-glucosyl-N-(9Z-octadecenoyl)-sphing-4E-enine + cholesterol = N-(9Z-octadecenoyl)-sphing-4-enine + cholesteryl 3-beta-D-glucoside [RHEA:58324]
  a beta-D-galactosyl-(1<->1')-N-acylsphing-4-enine + cholesterol = cholesteryl 3-beta-D-galactoside + an N-acylsphing-4-enine [RHEA:70235]
  cholesteryl 3-beta-D-glucoside + H2O = cholesterol + D-glucose [RHEA:11956]
  a beta-D-glucosyl-(1<->1')-N-acylsphing-4-enine + cholesterol = cholesteryl 3-beta-D-glucoside + an N-acylsphing-4-enine [RHEA:58264]
  a beta-D-galactosyl-(1<->1')-N-acylsphing-4-enine + H2O = D-galactose + an N-acylsphing-4-enine [RHEA:14297]
  beta-D-glucosyl-(1<->1)-N-octadecanoylsphing-4-enine + cholesterol = cholesteryl 3-beta-D-glucoside + N-octadecanoylsphing-4-enine [RHEA:70311]
  a beta-D-xylosyl-(1<->1')-N-acylsphing-4-enine + cholesterol = cholesteryl 3-beta-D-xyloside + an N-acylsphing-4-enine [RHEA:70239]
  beta-D-xylosyl-(1<->1')-N-(9Z-octadecenoyl)-sphing-4-enine + cholesterol = cholesteryl 3-beta-D-xyloside + N-(9Z-octadecenoyl)-sphing-4-enine [RHEA:70251]
  beta-D-glucosyl-N-dodecanoylsphing-4-enine + cholesterol = N-dodecanoylsphing-4-enine + cholesteryl 3-beta-D-glucoside [RHEA:70307]
  beta-D-glucosyl-N-octanoylsphing-4E-enine + cholesterol = N-octanoylsphing-4-enine + cholesteryl 3-beta-D-glucoside [RHEA:70303]
  beta-D-glucosyl-(1<->1')-N-(15Z-tetracosenoyl)-sphing-4-enine + cholesterol = N-(15Z-tetracosenoyl)-sphing-4-enine + cholesteryl 3-beta-D-glucoside [RHEA:70315]
Member: adrenodoxin-NADP(+) reductase (EC 1.18.1.6). Genes: Fdxr (ANSSEM_R13746, A0A7K9UWT5)
  2 reduced [adrenodoxin] + NADP(+) + H(+) = 2 oxidized [adrenodoxin] + NADPH [RHEA:42312]
Member: galactosylceramidase (EC 3.2.1.46); glucosylceramidase (EC 3.2.1.45). Genes: Gba_0 (ANSSEM_R03746, A0A7K9VEA4)
  a beta-D-glucosyl-(1<->1')-N-acylsphing-4-enine + cholesterol = cholesteryl 3-beta-D-glucoside + an N-acylsphing-4-enine [RHEA:58264]
  a beta-D-galactosyl-(1<->1')-N-acylsphing-4-enine + H2O = D-galactose + an N-acylsphing-4-enine [RHEA:14297]
  cholesteryl 3-beta-D-glucoside + H2O = cholesterol + D-glucose [RHEA:11956]
  beta-D-glucosyl-N-(9Z-octadecenoyl)-sphing-4E-enine + cholesterol = N-(9Z-octadecenoyl)-sphing-4-enine + cholesteryl 3-beta-D-glucoside [RHEA:58324]
  1-(beta-D-galactosyl)-N-dodecanoylsphing-4-enine + cholesterol = cholesteryl 3-beta-D-galactoside + N-dodecanoylsphing-4-enine [RHEA:70255]
  a beta-D-glucosyl-(1<->1')-N-acylsphing-4-enine + H2O = an N-acylsphing-4-enine + D-glucose [RHEA:13269]
  a beta-D-galactosyl-(1<->1')-N-acylsphing-4-enine + cholesterol = cholesteryl 3-beta-D-galactoside + an N-acylsphing-4-enine [RHEA:70235]
  a beta-D-xylosyl-(1<->1')-N-acylsphing-4-enine + cholesterol = cholesteryl 3-beta-D-xyloside + an N-acylsphing-4-enine [RHEA:70239]
  beta-D-glucosyl-N-octanoylsphing-4E-enine + cholesterol = N-octanoylsphing-4-enine + cholesteryl 3-beta-D-glucoside [RHEA:70303]
  beta-D-glucosyl-(1<->1')-N-(15Z-tetracosenoyl)-sphing-4-enine + cholesterol = N-(15Z-tetracosenoyl)-sphing-4-enine + cholesteryl 3-beta-D-glucoside [RHEA:70315]
  beta-D-glucosyl-(1<->1)-N-octadecanoylsphing-4-enine + cholesterol = cholesteryl 3-beta-D-glucoside + N-octadecanoylsphing-4-enine [RHEA:70311]
  beta-D-glucosyl-N-dodecanoylsphing-4-enine + cholesterol = N-dodecanoylsphing-4-enine + cholesteryl 3-beta-D-glucoside [RHEA:70307]
  beta-D-xylosyl-(1<->1')-N-(9Z-octadecenoyl)-sphing-4-enine + cholesterol = cholesteryl 3-beta-D-xyloside + N-(9Z-octadecenoyl)-sphing-4-enine [RHEA:70251]
Member: glucosylceramidase (EC 3.2.1.45); galactosylceramidase (EC 3.2.1.46). Genes: Gba_1 (ANSSEM_R05378, A0A7K9VHR0)
  1-(beta-D-galactosyl)-N-dodecanoylsphing-4-enine + cholesterol = cholesteryl 3-beta-D-galactoside + N-dodecanoylsphing-4-enine [RHEA:70255]
  beta-D-glucosyl-N-(9Z-octadecenoyl)-sphing-4E-enine + cholesterol = N-(9Z-octadecenoyl)-sphing-4-enine + cholesteryl 3-beta-D-glucoside [RHEA:58324]
  a beta-D-galactosyl-(1<->1')-N-acylsphing-4-enine + cholesterol = cholesteryl 3-beta-D-galactoside + an N-acylsphing-4-enine [RHEA:70235]
  a beta-D-glucosyl-(1<->1')-N-acylsphing-4-enine + H2O = an N-acylsphing-4-enine + D-glucose [RHEA:13269]
  cholesteryl 3-beta-D-glucoside + H2O = cholesterol + D-glucose [RHEA:11956]
  a beta-D-galactosyl-(1<->1')-N-acylsphing-4-enine + H2O = D-galactose + an N-acylsphing-4-enine [RHEA:14297]
  a beta-D-glucosyl-(1<->1')-N-acylsphing-4-enine + cholesterol = cholesteryl 3-beta-D-glucoside + an N-acylsphing-4-enine [RHEA:58264]
  beta-D-xylosyl-(1<->1')-N-(9Z-octadecenoyl)-sphing-4-enine + cholesterol = cholesteryl 3-beta-D-xyloside + N-(9Z-octadecenoyl)-sphing-4-enine [RHEA:70251]
  beta-D-glucosyl-(1<->1)-N-octadecanoylsphing-4-enine + cholesterol = cholesteryl 3-beta-D-glucoside + N-octadecanoylsphing-4-enine [RHEA:70311]
  beta-D-glucosyl-N-dodecanoylsphing-4-enine + cholesterol = N-dodecanoylsphing-4-enine + cholesteryl 3-beta-D-glucoside [RHEA:70307]
  beta-D-glucosyl-N-octanoylsphing-4E-enine + cholesterol = N-octanoylsphing-4-enine + cholesteryl 3-beta-D-glucoside [RHEA:70303]
  beta-D-glucosyl-(1<->1')-N-(15Z-tetracosenoyl)-sphing-4-enine + cholesterol = N-(15Z-tetracosenoyl)-sphing-4-enine + cholesteryl 3-beta-D-glucoside [RHEA:70315]
  a beta-D-xylosyl-(1<->1')-N-acylsphing-4-enine + cholesterol = cholesteryl 3-beta-D-xyloside + an N-acylsphing-4-enine [RHEA:70239]
Other members. Genes: Star (ANSSEM_R01731, A0A7K9UPH0)
